folate transformations II (plants)

Organism: Solanum tuberosum
Source: PotatoCyc table of 20230103 (computationally predicted pathway/genome database)

Reactions in order:
1. a 5,10-methylenetetrahydrofolate + NADH + H+ <=> a 5-methyltetrahydrofolate + NAD+ (EC 1.5.1.54; RXN-22438)
   enzyme: methylenetetrahydrofolate reductase (NADH), encoded by Soltu.DM.11G003760, Soltu.DM.05G026420
   follows step 10, 4
2. L-homocysteine + a 5-methyltetrahydrofolate => L-methionine + a tetrahydrofolate (EC 2.1.1.13; HOMOCYSMETB12-RXN)
   no enzyme is linked to this step in the database
3. a 7,8-dihydrofolate + NADPH + H+ => a tetrahydrofolate + NADP+ (EC 1.5.1.3; DIHYDROFOLATEREDUCT-RXN)
   enzyme: dihydrofolate reductase, encoded by Soltu.DM.01G049650, Soltu.DM.01G049660, Soltu.DM.05G021220, Soltu.DM.06G017710
   follows step 11
4. glycine + a tetrahydrofolate + NAD+ => a 5,10-methylenetetrahydrofolate + ammonium + CO2 + NADH (EC 1.4.1.27; GCVMULTI-RXN)
   enzyme: gcv system, encoded by Soltu.DM.02G011610
   follows step 10, 9, 2
5. a 5,10-methylenetetrahydrofolate + NADP+ <=> a 5,10-methenyltetrahydrofolate + NADPH (EC 1.5.1.5; METHYLENETHFDEHYDROG-NADP-RXN)
   enzyme: methylenetetrahydrofolate dehydrogenase, encoded by Soltu.DM.01G033180, Soltu.DM.08G007630, Soltu.DM.10G026400, Soltu.DM.10G026420
   follows step 10
6. a 5,10-methenyltetrahydrofolate + H2O => a (6S)-5-formyltetrahydrofolate + H+ (RXN-6321)
   no enzyme is linked to this step in the database
   follows step 7
7. a (6S)-5-formyltetrahydrofolate + ATP => a 5,10-methenyltetrahydrofolate + ADP + phosphate (EC 6.3.3.2; 5-FORMYL-THF-CYCLO-LIGASE-RXN)
   enzyme: 5-formyltetrahydrofolate cyclo-ligase, encoded by Soltu.DM.03G027510, Soltu.DM.07G019380, Soltu.DM.07G019390, Soltu.DM.07G019400
8. a 5,10-methenyltetrahydrofolate + H2O <=> an N10-formyltetrahydrofolate + H+ (EC 3.5.4.9; METHENYLTHFCYCLOHYDRO-RXN)
   enzyme: methenyltetrahydrofolate cyclohydrolase, encoded by Soltu.DM.01G033180, Soltu.DM.08G007630, Soltu.DM.10G026400, Soltu.DM.10G026420
   follows step 5
9. an N10-formyltetrahydrofolate + ADP + phosphate <=> a tetrahydrofolate + ATP + formate (EC 6.3.4.3; FORMATETHFLIG-RXN)
   enzyme: formate:tetrahydropteroylpolyglutamate ligase, encoded by Soltu.DM.01G001830
10. L-serine + a tetrahydrofolate <=> glycine + a 5,10-methylenetetrahydrofolate + H2O (EC 2.1.2.1; GLYOHMETRANS-RXN)
   enzyme: 5,10-methylenetetrahydrofolate:glycine hydroxymethyltransferase, encoded by Soltu.DM.01G027900, Soltu.DM.01G038690, Soltu.DM.01G042910, Soltu.DM.02G026870, Soltu.DM.04G031490, Soltu.DM.05G023990, Soltu.DM.07G013380, Soltu.DM.08G013650, Soltu.DM.08G015230, Soltu.DM.08G017450, Soltu.DM.10G015430, Soltu.DM.12G002630, Soltu.DM.12G004430
   follows step 2, 3
11. a 5,10-methylenetetrahydrofolate + dUMP => dTMP + a 7,8-dihydrofolate (EC 2.1.1.45; THYMIDYLATESYN-RXN)
   enzyme: thymidylate synthase, encoded by Soltu.DM.01G049650, Soltu.DM.01G049660
   follows step 4

Genes (29): Soltu.DM.11G003760, Soltu.DM.05G026420, Soltu.DM.01G049650, Soltu.DM.01G049660, Soltu.DM.05G021220, Soltu.DM.06G017710, Soltu.DM.02G011610, Soltu.DM.01G033180, Soltu.DM.08G007630, Soltu.DM.10G026400, Soltu.DM.10G026420, Soltu.DM.03G027510, Soltu.DM.07G019380, Soltu.DM.07G019390, Soltu.DM.07G019400, Soltu.DM.01G001830, Soltu.DM.01G027900, Soltu.DM.01G038690, Soltu.DM.01G042910, Soltu.DM.02G026870, Soltu.DM.04G031490, Soltu.DM.05G023990, Soltu.DM.07G013380, Soltu.DM.08G013650, Soltu.DM.08G015230, Soltu.DM.08G017450, Soltu.DM.10G015430, Soltu.DM.12G002630, Soltu.DM.12G004430

Identifier: PWY-3841
Pathway class: Folate Transformations
Evidence in the reference record: computational

Summary (from the reference record of this pathway):
General information: The formation of the formyl and methyl derivatives of tetrahydrofolate (vitamin B9) (tetrahydrofolate biosynthesis II) directly involved in or representing sidesteps of the biosynthesis of this vital cofactors [PMID 9190084] [PMID 10785666] is displayed in this pathway. Folates are involved in a wide range of key metabolic functions in plants [PMID 11960743] [PMID 12644692] mediating fluxes through C1-pathways with a high demand for methylated compounds such as secondary metabolites [PMID 11337394]. Plants prefer the polyglutamylated forms of folates (compare folate polyglutamylation, folate polyglutamylation II) since the turnover rate of those compounds is markedly increased [PMID 9190084] and meets the high demands for folates as observed in plants [PMID 11960743]. In addition the conjugated forms of folate facilitate the retention of the vitamin within the cell and its subcellular compartments [PMID 1916088]. The plant enzymes involved in this pathway, although essentially catalyzing the same steps, have been found to differ in many regards from their bacterial counterparts [PMID 9190084] [PMID 14745019] [PMID 15500462]. Special information: Folates are tripartite molecules and are made up of pterin, p-aminobenzoate (pPABA) and glutamate moieties. The one-carbon units are either attached to the N-5 of the pterin moietie, to the N-10 of the pPAPA moiety or are brigded in between those two (e.g. 5,10-methenyl or methylene-THF). The different forms of folates are jointly connected and easily convertible into each other through a tight network of reactions (folate transformations I). Most of the enzymes have been identified in plants but some of them such as the formyltetrahydrofolate deformylase, presumably involved in the mutual conversion of tetrahydrofolate and its 10-formyl derivative remain to be demonstrated. Among the many folates (6S)-5-formyl-tetrahydrofolate mono-L-glutamate is the most enigmatic compound involved in the folate biosynthesis. (6S)-5-formyl-tetrahydrofolate mono-L-glutamate is the only folate derivative that does not serve as a cofactor in the C1-metabolism, but it is the most frequent and stable form of folates found in plants [PMID 8480361]. Moreover, (6S)-5-formyl-tetrahydrofolate mono-L-glutamate is known to inhibit most of the folate dependent enzymes at physiological concentrations. The biological role of this compound is still poorly understood but it has been discussed as factor involved in the regulation of essential biosynthetic steps such as the formation of serine during photorespiration [PMID 15888445] [PMID 12207015]. The complete set of folate enzymes is only present in mitochondria. However, the recent discovery that folylpolyglutamate synthases are present in cytosol, mitochondria and plastids with each of them encoded by a different gene in Arabidopsis thaliana [PMID 11752472] points to the fact that at least parts of the pathway can be carried out independently in those compartments. Interestingly, the enzyme hydrolyzing the polyglutamylated folates (γ-glutamyl hydrolase) has been found to be an extracellular enzyme in plants [PMID 8912628]. Consequently, the transport and exact conversion of folates and their derivatives within the different cell compartments and their regulation pattern remains to be clarified before successfully attempting the endeavor to genetically engineer this pathway.
